Organism: Galbula dea. Proteins placed by automatic annotation (unreviewed entries).

Other members. Genes: Pcyt2 (GALDEA_R07860, A0A7K9SZM6), Pisd (GALDEA_R06364, A0A7K9TG24)

Pathway: phosphatidylethanolamine biosynthesis (phospholipid metabolism) in Galbula dea.
